Riboflavin biosynthesis in Bartonella bovis 91-4

Class: Cofactor biosynthesis. Proteins placed by automatic annotation (unreviewed entries).

Sub-pathway: 2-hydroxy-3-oxobutyl phosphate from D-ribulose 5-phosphate
Step 1 of 1: 3,4-dihydroxy-2-butanone-4-phosphate synthase (EC 4.1.99.12). Genes: ribA (BBbe_03720, N6VM21)
  D-ribulose 5-phosphate = (2S)-2-hydroxy-3-oxobutyl phosphate + formate + H(+) [RHEA:18457]

Sub-pathway: 5-amino-6-(D-ribitylamino)uracil from GTP
Step 2 of 4: diaminohydroxyphosphoribosylaminopyrimidine deaminase (EC 3.5.4.26); 5-amino-6-(5-phosphoribosylamino)uracil reductase (EC 1.1.1.193). Genes: ribD (BBbe_05880, N6VGB3)
  2,5-diamino-6-hydroxy-4-(5-phosphoribosylamino)-pyrimidine + H2O + H(+) = 5-amino-6-(5-phospho-D-ribosylamino)uracil + NH4(+) [RHEA:21868]
  5-amino-6-(5-phospho-D-ribitylamino)uracil + NADP(+) = 5-amino-6-(5-phospho-D-ribosylamino)uracil + NADPH + H(+) [RHEA:17845]

Sub-pathway: riboflavin from 2-hydroxy-3-oxobutyl phosphate and 5-amino-6-(D-ribitylamino)uracil
Step 1 of 2: 6,7-dimethyl-8-ribityllumazine synthase (EC 2.5.1.78). Genes: ribH (BBbe_05900, N6UQ73)
  (2S)-2-hydroxy-3-oxobutyl phosphate + 5-amino-6-(D-ribitylamino)uracil = 6,7-dimethyl-8-(1-D-ribityl)lumazine + phosphate + 2 H2O + H(+) [RHEA:26152]
